L-threonine biosynthesis in Streptomyces seoulensis

Class: Amino-acid biosynthesis. Proteins placed by automatic annotation (unreviewed entries).

Sub-pathway: L-threonine from L-aspartate
Step 1 of 5: aspartate kinase (EC 2.7.2.4). Genes: D0Z67_15650 (A0A4P6TVP3)
  L-aspartate + ATP = 4-phospho-L-aspartate + ADP [RHEA:23776]
Step 2 of 5: aspartate-semialdehyde dehydrogenase (EC 1.2.1.11). Genes: asd (D0Z67_09610, A0A4P6TSZ7), asd (D0Z67_15655, A0A4P6TVZ7)
  L-aspartate 4-semialdehyde + phosphate + NADP(+) = 4-phospho-L-aspartate + NADPH + H(+) [RHEA:24284]
Step 3 of 5: homoserine dehydrogenase (EC 1.1.1.3). Genes: D0Z67_19935 (A0A4P6U4J2)
  L-homoserine + NAD(+) = L-aspartate 4-semialdehyde + NADH + H(+) [RHEA:15757]
  L-homoserine + NADP(+) = L-aspartate 4-semialdehyde + NADPH + H(+) [RHEA:15761]
Step 4 of 5: homoserine kinase (EC 2.7.1.39). Genes: thrB (D0Z67_19945, A0A4P6U2P2)
  L-homoserine + ATP = O-phospho-L-homoserine + ADP + H(+) [RHEA:13985]
Step 5 of 5: threonine synthase (EC 4.2.3.1). Genes: D0Z67_19940 (A0A4P6TZB7)
  O-phospho-L-homoserine + H2O = L-threonine + phosphate [RHEA:10840]
